Organism: Phytopseudomonas flavescens. Proteins placed by automatic annotation (unreviewed entries).

Sub-pathway: protein N(6)-(lipoyl)lysine from octanoyl-[acyl-carrier-protein]
Step 1 of 2: lipoyl(octanoyl) transferase (EC 2.3.1.181). Genes: lipB (FHR27_005171, A0A7Y9XUD4)
  octanoyl-[ACP] + L-lysyl-[protein] = N(6)-octanoyl-L-lysyl-[protein] + holo-[ACP] + H(+) [RHEA:17665]
Step 2 of 2: lipoyl synthase (EC 2.8.1.8). Genes: lipA (FHR27_005172, A0A7Y9XUX6)
  [[Fe-S] cluster scaffold protein carrying a second [4Fe-4S](2+) cluster] + N(6)-octanoyl-L-lysyl-[protein] + 2 oxidized [2Fe-2S]-[ferredoxin] + 2 S-adenosyl-L-methionine + 4 H(+) = [[Fe-S] cluster scaffold protein] + N(6)-[(R)-dihydrolipoyl]-L-lysyl-[protein] + 4 Fe(3+) + 2 hydrogen sulfide + 2 5'-deoxyadenosine + 2 L-methionine + 2 reduced [2Fe-2S]-[ferredoxin] [RHEA:16585]

Pathway: protein lipoylation via endogenous pathway (protein modification) in Phytopseudomonas flavescens.
